Organism: Brumimicrobium salinarum. Proteins placed by automatic annotation (unreviewed entries).

Sub-pathway: L-homocysteine from S-adenosyl-L-homocysteine
Step 1 of 1: adenosylhomocysteinase (EC 3.13.2.1). Genes: ahcY (CW751_05410, A0A2I0R4M4)
  S-adenosyl-L-homocysteine + H2O = L-homocysteine + adenosine [RHEA:21708]

Pathway: L-homocysteine biosynthesis (amino-acid biosynthesis) in Brumimicrobium salinarum.
